Folate biosynthesis - Candidatus Profftia lariciata
KEGG pathway plar00790
Organism: Candidatus Profftia lariciata (Prokaryotes > Bacteria > Enterobacteria > Profftia)
Projected from a reference pathway through KEGG orthologs, so not all of it need apply to this organism.
Class: Metabolism > Metabolism of cofactors and vitamins

## PreQ1 biosynthesis, GTP => 7-Aminomethyl-7-deazaguanine (module M00988, partly present)
Step 1: GTP => Formamidopyrimidine nucleoside triphosphate. Reaction R00428. No gene is listed for this step.
Step 2: Formamidopyrimidine nucleoside triphosphate => 2,5-Diaminopyrimidine nucleoside triphosphate. Reaction R05046. No gene is listed for this step.
Step 3: 2,5-Diaminopyrimidine nucleoside triphosphate => 2,5-Diamino-6-(5'-triphosphoryl-3',4'-trihydroxy-2'-oxopentyl)-amino-4-oxopyrimidine. Reaction R05048. No gene is listed for this step.
Step 4: 2,5-Diamino-6-(5'-triphosphoryl-3',4'-trihydroxy-2'-oxopentyl)-amino-4-oxopyrimidine => 7,8-Dihydroneopterin 3'-triphosphate. Reaction R04639. No gene is listed for this step.
Step 5: 7,8-Dihydroneopterin 3'-triphosphate => 6-Carboxy-5,6,7,8-tetrahydropterin. 7,8-Dihydroneopterin 3'-triphosphate + H2O <=> 6-Carboxy-5,6,7,8-tetrahydropterin + Acetaldehyde + Triphosphate (R09959, EC 4.1.2.50). Catalysed by 6-pyruvoyltetrahydropterin/6-carboxytetrahydropterin synthase: queD (GII40_00302).
Step 6: 6-Carboxy-5,6,7,8-tetrahydropterin => 7-Carboxy-7-carbaguanine. 6-Carboxy-5,6,7,8-tetrahydropterin <=> 7-Carboxy-7-carbaguanine + Ammonia (R10002, EC 4.3.99.3). Catalysed by 7-carboxy-7-deazaguanine synthase: queE (GII40_00077).
Step 7: 7-Carboxy-7-carbaguanine => 7-Cyano-7-carbaguanine. 2 ATP + Ammonia + 7-Carboxy-7-carbaguanine <=> 2 AMP + 2 Diphosphate + 7-Cyano-7-carbaguanine (R09978, EC 6.3.4.20). Catalysed by 7-cyano-7-deazaguanine synthase: queC (GII40_00596).
Step 8: 7-Cyano-7-carbaguanine => 7-Aminomethyl-7-carbaguanine. 7-Aminomethyl-7-carbaguanine + 2 NADP+ <=> 7-Cyano-7-carbaguanine + 2 NADPH + 2 H+ (R07605, EC 1.7.1.13). Catalysed by 7-cyano-7-deazaguanine reductase: queF (GII40_00541).

## Further reactions
* GTP => 2,5-Diamino-6-(5-phospho-D-ribosylamino)pyrimidin-4(3H)-one. GTP + 4 H2O <=> Formate + 2,5-Diamino-6-(5-phospho-D-ribosylamino)pyrimidin-4(3H)-one + 2 Orthophosphate (R00425, EC 3.5.4.25). Catalysed by GTP cyclohydrolase II: ribA (GII40_00198).
* 7,8-Dihydroneopterin 3'-triphosphate => 6-Pyruvoyltetrahydropterin. 7,8-Dihydroneopterin 3'-triphosphate <=> 6-Pyruvoyltetrahydropterin + Triphosphate (R04286, EC 4.2.3.12). Catalysed by 6-pyruvoyltetrahydropterin/6-carboxytetrahydropterin synthase: queD.
